Gut microbiome atlas model msp_0949: Valine, leucine and isoleucine degradation
Organism: unclassified Erysipelotrichaceae (metagenomic species pangenome msp_0949)
3 reactions.
The model file names no subsystems; reactions are grouped by the subsystem or pathway that their identifiers have in BiGG, VMH, KEGG or MetaCyc, so a group may be only a fragment of its pathway.

1. L-Leucine:2-oxoglutarate aminotransferase (rxn00806), EC 2.6.1.42, 2.6.1.6, 2.6.1.67
   2-Oxoglutarate + L-Leucine ⇌ L-Glutamate + 4MOP  (cytosol)

2. L-Valine:2-oxoglutarate aminotransferase (rxn00903), EC 2.6.1.42, 2.6.1.6
   2-Oxoglutarate + L-Valine ⇌ L-Glutamate + 3-Methyl-2-oxobutanoate  (cytosol)

3. L-Isoleucine:2-oxoglutarate aminotransferase (rxn01575), EC 2.6.1.42
   2-Oxoglutarate + L-Isoleucine ⇌ L-Glutamate + 3MOP  (cytosol)